Retinol metabolism in Brucella pinnipedialis (strain NCTC 12890 / BCCN 94-73 / B2/94)
Subsystem of Path2Models BMID000000140213, a genome-scale metabolic model of Brucella pinnipedialis (strain NCTC 12890 / BCCN 94-73 / B2/94). It holds 3 reactions and 4 genes.
The model assigns no subsystems; reactions are grouped by the KEGG pathway of their KEGG reaction, so a group may be only a fragment of its pathway. Arrows are two-way because the pipeline did not curate directions.

reaction | equation | compartment | EC | gene rule | PMID
MNXR4592_i: retinol:NAD+ oxidoreductase | H(+) + NADH(2-) + retinal <-> all-trans-retinol + NAD(+) | intracellular | 1.1.1.1, 1.1.1.105 | BPI_I1104 or BPI_I131 or BPI_I205 | -
MNXR4593_i: retinol: NADP+ oxidoreductase | H(+) + retinal + NADPH <-> all-trans-retinol + NADP(+) | intracellular | 1.1.1.-, 1.1.1.105, 1.1.1.300 | BPI_I1104 or BPI_I131 or BPI_I205 | -
MNXR6164_i: retinyl-palmitate palmitohydrolase | H2O + all-trans-retinyl palmitate <-> H(+) + palmitate + all-trans-retinol | intracellular | 3.1.1.-, 3.1.1.1, 3.1.1.13, 3.1.1.21, 3.1.1.3, 3.1.1.64 | MetaCyc_GJF0_1341_MONOMER | -